Other glycan degradation - Streptomyces aureoverticillatus
KEGG pathway saov00511
Organism: Streptomyces aureoverticillatus (Prokaryotes > Bacteria > Actinomycetota > Streptomyces)
The steps and any description are KEGG's general ones. This genome's genes are matched to them by orthology.
Class: Metabolism > Glycan biosynthesis and metabolism

[Genes]
  G3H79_05420: laminin G [K01186; EC 3.2.1.18]
  G3H79_25350: exo-alpha-sialidase [K01186; EC 3.2.1.18]
  G3H79_26715: exo-alpha-sialidase [K01186; EC 3.2.1.18]
  G3H79_07145: DUF4981 domain-containing protein [K01190; EC 3.2.1.23]
  G3H79_03475: alpha-mannosidase [K01191; EC 3.2.1.24]
  G3H79_07090: alpha-mannosidase [K01191; EC 3.2.1.24]
  G3H79_03525: alpha-L-fucosidase [K01206; EC 3.2.1.51]
  G3H79_03535: alpha-L-fucosidase [K01206; EC 3.2.1.51]
  G3H79_06550: alpha-L-fucosidase [K01206; EC 3.2.1.51]
  G3H79_13575: family 20 glycosylhydrolase [K12373; EC 3.2.1.52]
  G3H79_23025: beta-N-acetylhexosaminidase [K12373; EC 3.2.1.52]
  G3H79_24105: family 20 glycosylhydrolase [K12373; EC 3.2.1.52]
  G3H79_27090: family 20 glycosylhydrolase [K12373; EC 3.2.1.52]
  G3H79_35135: glycoside hydrolase family 95 protein [K15923; EC 3.2.1.51]
